L-proline degradation into L-glutamate in Streptomyces liangshanensis

Class: Amino-acid degradation. Proteins placed by automatic annotation (unreviewed entries).

Sub-pathway: L-glutamate from L-proline
Step 1 of 2: proline dehydrogenase (EC 1.5.5.2). Genes: HA039_09425 (A0A6G9GWC5)
  L-proline + a quinone = (S)-1-pyrroline-5-carboxylate + a quinol + H(+) [RHEA:23784]
Step 2 of 2: L-glutamate gamma-semialdehyde dehydrogenase (EC 1.2.1.88). Genes: pruA (HA039_09420, A0A6G9GW47)
  L-glutamate 5-semialdehyde + NAD(+) + H2O = L-glutamate + NADH + 2 H(+) [RHEA:30235]
